L-leucine biosynthesis in Cuniculiplasma divulgatum

Class: Amino-acid biosynthesis. Proteins placed by automatic annotation (unreviewed entries).

Sub-pathway: L-leucine from 3-methyl-2-oxobutanoate
Step 4 of 4: branched-chain-amino-acid transaminase (EC 2.6.1.42). Genes: ilvE (CPM_1869, A0A1R4A9J4)
  L-leucine + 2-oxoglutarate = 4-methyl-2-oxopentanoate + L-glutamate [RHEA:18321]
  L-valine + 2-oxoglutarate = 3-methyl-2-oxobutanoate + L-glutamate [RHEA:24813]
  L-isoleucine + 2-oxoglutarate = (S)-3-methyl-2-oxopentanoate + L-glutamate [RHEA:24801]
